Organism: Spirodela polyrhiza
Source: MapMan bin assignment (MapMan store resource 545)

Catalytic component NAA30 (1):
spipo7g0050300

Auxiliary component NAA35 (2):
spipo5g0033200, spipo5g0033300

MapMan bin: Protein modification > acetylation > NatC N-terminal acetylase complex
Identifier: 18.2.3
Parent bin: Protein modification > acetylation
Child terms with annotated genes: Protein modification > acetylation > NatC N-terminal acetylase complex > catalytic component NAA30 (1); Protein modification > acetylation > NatC N-terminal acetylase complex > auxiliary component NAA35 (2)
